Tetrahydrofolate biosynthesis in Sesamum indicum

Class: Cofactor biosynthesis. Proteins placed by automatic annotation (unreviewed entries).

Sub-pathway: 2-amino-4-hydroxy-6-hydroxymethyl-7,8-dihydropteridine diphosphate from 7,8-dihydroneopterin triphosphate
Step 3 of 4: dihydroneopterin aldolase (EC 4.1.2.25). Genes: LOC105161685 (A0A6I9T2E5)
  7,8-dihydroneopterin = 6-hydroxymethyl-7,8-dihydropterin + glycolaldehyde [RHEA:10540]

Sub-pathway: 4-aminobenzoate from chorismate
Step 1 of 2: aminodeoxychorismate synthase (EC 2.6.1.85). Genes: LOC105166624 (A0A6I9TSU0)
  chorismate + L-glutamine = 4-amino-4-deoxychorismate + L-glutamate [RHEA:11672]

Sub-pathway: 7,8-dihydrofolate from 2-amino-4-hydroxy-6-hydroxymethyl-7,8-dihydropteridine diphosphate and 4-aminobenzoate
Step 1 of 2: dihydropteroate synthase (EC 2.5.1.15); 2-amino-4-hydroxy-6-hydroxymethyldihydropteridine diphosphokinase (EC 2.7.6.3). Genes: LOC105160116 (A0A6I9T162)
  (7,8-dihydropterin-6-yl)methyl diphosphate + 4-aminobenzoate = 7,8-dihydropteroate + diphosphate [RHEA:19949]
  6-hydroxymethyl-7,8-dihydropterin + ATP = (7,8-dihydropterin-6-yl)methyl diphosphate + AMP + H(+) [RHEA:11412]

Sub-pathway: 5,6,7,8-tetrahydrofolate from 7,8-dihydrofolate
Step 1 of 1: dihydrofolate reductase (EC 1.5.1.3); thymidylate synthase (EC 2.1.1.45). Genes: LOC105159256 (A0A6I9SWA8)
  (6S)-5,6,7,8-tetrahydrofolate + NADP(+) = 7,8-dihydrofolate + NADPH + H(+) [RHEA:15009]
  dUMP + (6R)-5,10-methylene-5,6,7,8-tetrahydrofolate = 7,8-dihydrofolate + dTMP [RHEA:12104]
